AGORA2 Lachnospira multipara ATCC 19207, a genome-scale metabolic model of Lachnospira multipara ATCC 19207: subsystems with one or two reactions
Reactions are grouped by the subsystem they have in other AGORA2 strains.

Methane metabolism
1. 6-phospho-3-hexuloisomerase, EC 5.3.1.27
   D-arabino-6-Phospho-hex-3-ulose ⇌ D-Fructose 6-phosphate  (cytoplasm)
   Genes: g.209041.CDS.1467

Beta-alanine metabolism
1. Aminobutyraldehyde Dehydrogenase, EC 1.2.1.-, 1.2.1.19, 1.2.1.3
   4-Aminobutanal + Water + Nicotinamide adenine dinucleotide → 4-Aminobutanoate + 2 proton + Nicotinamide adenine dinucleotide - reduced  (cytoplasm)
   Genes: g.209041.CDS.558
2. Aspartate 1-Decarboxylase, EC 4.1.1.11, 4.1.1.15
   L-aspartate + proton → beta-alanine + Carbon dioxide  (cytoplasm)
   Genes: g.209041.CDS.324 or g.209041.CDS.2002 or g.209041.CDS.1181

Fatty acid oxidation
1. Acetyl Coenzyme A Acp Transacylase, EC 2.3.1.38
   acyl carrier protein + Acetyl-CoA ⇌ Acetyl-ACP + Coenzyme A  (cytoplasm)
   Genes: g.209041.CDS.1704 and g.209041.CDS.1083
2. Malonyl Coenzyme A-Acp Transacylase, EC 2.3.1.85
   acyl carrier protein + Malonyl-CoA ⇌ Coenzyme A + Malonyl-[acyl-carrier protein]  (cytoplasm)
   Genes: g.209041.CDS.1588

Aminobenzoate degradation
1. Acylamide aminohydrolase, EC 3.5.1.4
   Benzamide + Water → benzoate + Ammonium  (cytoplasm)
   Genes: g.209041.CDS.538

Benzoate degradation
1. 4-carboxymuconolactone decarboxylase, EC 4.1.1.44
   2-Carboxy-2,5-dihydro-5-oxofuran-2-acetate + proton → 5-Oxo-4,5-dihydrofuran-2-acetate + Carbon dioxide  (cytoplasm)
   Genes: g.209041.CDS.165
2. 3-oxoadipate enol-lactone hydrolase, EC 3.1.1.24
   5-Oxo-4,5-dihydrofuran-2-acetate + Water → 3-Oxoadipate + proton  (cytoplasm)
   Genes: g.209041.CDS.2272

Nucleotide sugar metabolism
1. Glucose-1-Phosphate Thymidylyltransferase, EC 2.7.7.24
   dTTP + D-Glucose 1-phosphate + proton → dTDP-glucose(2-) + Diphosphate  (cytoplasm)
   Genes: g.209041.CDS.1334
2. DTDPglucose 4, 6-Dehydratase, EC 4.2.1.46
   dTDP-glucose(2-) → dTDP-4-dehydro-6-deoxy-alpha-D-glucose(2-) + Water  (cytoplasm)
   Genes: g.209041.CDS.1248

Ascorbate and aldarate metabolism
1. galactarate dehydratase, EC 4.2.1.42
   D-Galactarate → 5-Dehydro-4-deoxy-D-glucarate + Water  (cytoplasm)
   Genes: g.209041.CDS.1248

tRNA Charging
1. Glutamyl-tRNA synthetase, EC 6.1.1.17
   ATP + L-glutamate + tRNA (Glu) → AMP + L-Glutamyl-tRNA(Glu) + Diphosphate  (cytoplasm)
   Genes: g.209041.CDS.945

Tetrahydrobiopterin metabolism
1. GTP Cyclohydrolase I, EC 3.5.4.16
   GTP + Water → 7,8-dihydroneopterin 3-triphosphate(4-) + Formate + proton  (cytoplasm)
   Genes: g.209041.CDS.1238 or g.209041.CDS.1741

Miscellaneous
1. Carboxylic Acid Dissociation, EC 4.2.1.1
   Carbon dioxide + Water ⇌ proton + Bicarbonate  (cytoplasm)

Biosynthesis of siderophore group nonribosomal peptides
1. isochorismatase, EC 3.3.2.1
   Water + Isochorismate → 2,3-Dihydro-2,3-dihydroxybenzoate + Pyruvate  (cytoplasm)
   Genes: g.209041.CDS.408

Inositol phosphate metabolism
1. inositol 2 dehydrogenase, EC 1.1.1.18
   myo-inositol + Nicotinamide adenine dinucleotide → 2-Inosose + proton + Nicotinamide adenine dinucleotide - reduced  (cytoplasm)
   Genes: g.209041.CDS.1137

Taurine and hypotaurine metabolism
1. 3-Sulfoalanine Carboxy-Lyase, EC 4.1.1.15, 4.1.1.29
   L-cysteate(1-) + proton → Carbon dioxide + Taurine  (cytoplasm)
   Genes: g.209041.CDS.2002 or g.209041.CDS.1181

Squalene and cholesterol synthesis
1. Mevalonate Kinase (ATP) Cytosol
   ATP + (R)-mevalonate → (R)-5-phosphonatomevalonate(3-) + ADP + proton  (cytoplasm)
   Genes: g.209041.CDS.131

Nitrogen metabolism
1. Nitrogenase, EC 1.19.6.1
   16 ATP + 8 Reduced ferredoxin + 16 Water + 2 Nitrogen → 16 ADP + 8 Oxidized ferredoxin + 2 Hydrogen + 12 proton + 4 Ammonium + 16 hydrogenphosphate  (cytoplasm)
   Genes: g.209041.CDS.1522 or g.209041.CDS.1175

Oxidative phosphorylation
1. Inorganic Diphosphatase, EC 3.6.1.1
   Water + Diphosphate → proton + 2 hydrogenphosphate  (cytoplasm)
   Genes: g.209041.CDS.2095

Vitamin A metabolism
1. Retinol Dehydrogenase (All-Trans), EC 1.1.1.1, 1.1.1.105
   Nicotinamide adenine dinucleotide + All-trans-Retinol ⇌ proton + Nicotinamide adenine dinucleotide - reduced + All-trans-Retinal  (cytoplasm)
   Genes: g.209041.CDS.694 or g.209041.CDS.1795 or g.209041.CDS.1253

Carbon fixation in photosynthetic organisms
1. Sedoheptulose 1,7-bisphosphate 1-phosphohydrolase
   Water + Sedoheptulose 1,7-bisphosphate → hydrogenphosphate + Sedoheptulose 7-phosphate  (cytoplasm)
   Genes: g.209041.CDS.702

Selenoamino acid metabolism
1. Se-Adenosylselenohomocysteine Hydrolase, EC 3.3.1.1
   Water + Se-Adenosylselenohomocysteine → Adenosine + Selenohomocysteine  (cytoplasm)
   Genes: g.209041.CDS.408

ROS detoxification
1. hydrogen peroxide reductase (thioredoxin), EC 1.11.1.7
   Hydrogen peroxide + Reduced thioredoxin → 2 Water + Oxidized thioredoxin  (cytoplasm)
   Genes: g.209041.CDS.1422

Sulfur metabolism
1. Thioredoxin reductase (EC 1.8.1.9)
   proton + Nicotinamide adenine dinucleotide phosphate - reduced + Oxidized thioredoxin ⇌ Nicotinamide adenine dinucleotide phosphate + Reduced thioredoxin  (cytoplasm)
   Genes: g.209041.CDS.1524
2. Thiosulfate thiol sulfurtransferase
   2 Reduced glutathione + thiosulfate(2-) ⇌ Oxidized glutathione + Hydrogen sulfide + Sulfite  (cytoplasm)
   Genes: g.209041.CDS.321

Bile acid synthesis
1. Alcohol Dehydrogenase Bile Acid Biosynthesis
   Nicotinamide adenine dinucleotide + 5beta-cholestane-3alpha,7alpha,26-triol ⇌ proton + Nicotinamide adenine dinucleotide - reduced + 3alpha,7alpha-dihydroxy-5beta-cholestan-26-al  (cytoplasm)
   Genes: g.209041.CDS.1795 or g.209041.CDS.694 or g.209041.CDS.1253